Organism: Suttonella ornithocola. Proteins placed by automatic annotation (unreviewed entries).

Member: apolipoprotein N-acyltransferase (EC 2.3.1.269). Genes: lnt (NCTC13337_00285, A0A380MNQ6)
  N-terminal S-1,2-diacyl-sn-glyceryl-L-cysteinyl-[lipoprotein] + a glycerophospholipid = N-acyl-S-1,2-diacyl-sn-glyceryl-L-cysteinyl-[lipoprotein] + a 2-acyl-sn-glycero-3-phospholipid + H(+) [RHEA:48228]

Pathway: lipoprotein biosynthesis (N-acyl transfer) (protein modification) in Suttonella ornithocola.
